Trehalose biosynthesis in Pseudomonas cremoricolorata

Class: Glycan biosynthesis. Proteins placed by automatic annotation (unreviewed entries).

Other members. Genes: LK03_19410 (A0A089WVN2)
